Reactions without an EC number in the metabolic network rhea_RICPR of Rickettsia prowazekii (strain Madrid E)

- a uridine in tRNA + NADPH <=> a 5,6-dihydrouridine in tRNA + NADP(+) [generic compartment 1]. Genes: RP011
- a uridine in RNA <=> a pseudouridine in RNA [generic compartment 1]. Genes: RP544
- a uridine in tRNA + NADH <=> a 5,6-dihydrouridine in tRNA + NAD(+) [generic compartment 1]. Genes: RP011
- 3 AH2 + protoporphyrin IX <=> protoporphyrinogen IX + 3 A [generic compartment 1]. Genes: RP883
- [protein]-peptidylproline (omega=0) <=> [protein]-peptidylproline (omega=180) [generic compartment 1]. Genes: RP576 or RP842 or RP395
